Organism: Paludibacterium purpuratum. Proteins placed by automatic annotation (unreviewed entries).

Sub-pathway: FAD from FMN
Step 1 of 1: FAD synthase (EC 2.7.7.2); riboflavin kinase (EC 2.7.1.26). Genes: DFP86_11356 (A0A4R7AZZ0)
  FMN + ATP + H(+) = FAD + diphosphate [RHEA:17237]
  riboflavin + ATP = FMN + ADP + H(+) [RHEA:14357]

Pathway: FAD biosynthesis (cofactor biosynthesis) in Paludibacterium purpuratum.
